NAD biosynthesis in Saliniradius amylolyticus HMF8227

Genome GCF_003143555.1 (Gammaproteobacteria); 6 of 9 orthologous groups present.

- NadB, Aspartate oxidase (COG0029; EC 1.4.3.16): HMF8227_RS04485 (WP_109339047.1, 533 aa)
- NadA, Quinolinate synthase (COG0379; EC 2.5.1.72): HMF8227_RS09190 (WP_109339902.1, 349 aa)
- NadC, Nicotinate-nucleotide pyrophosphorylase (COG0157; EC 2.4.2.19): HMF8227_RS12195 (WP_109340437.1, 282 aa)
- NadD, Nicotinate mononucleotide adenylyltransferase (COG1057; EC 2.7.7.18): HMF8227_RS04775 (WP_109339094.1, 212 aa)
- NadE, NAD+ synthase (COG0171; EC 6.3.1.5): HMF8227_RS11005 (WP_109340216.1, 278 aa)
- PncC, Nicotinamide mononucleotide deamidase (COG1546; EC 3.5.1.42): HMF8227_RS10300 (WP_109340095.1, 164 aa)
Not found in this genome: PncB (COG1488), NadR (COG1056), NadR3 (COG3172)
